Protein homeostasis > ubiquitin-proteasome system > ubiquitin-fold protein conjugation > SUMO conjugation (sumoylation) > SUMO E3 ligase activities
Digitaria exilis, MapMan bin assignment (PLAZA 5.0)

Identifier: 19.2.2.2.4
Parent bin: Protein homeostasis > ubiquitin-proteasome system > ubiquitin-fold protein conjugation > SUMO conjugation (sumoylation)
Child terms with annotated genes: Protein homeostasis > ubiquitin-proteasome system > ubiquitin-fold protein conjugation > SUMO conjugation (sumoylation) > SUMO E3 ligase activities > E3 ligase (SIZ1) (6); Protein homeostasis > ubiquitin-proteasome system > ubiquitin-fold protein conjugation > SUMO conjugation (sumoylation) > SUMO E3 ligase activities > E3 ligase (HPY2/NSE2) (2)

Protein homeostasis > ubiquitin-proteasome system > ubiquitin-fold protein conjugation > SUMO conjugation (sumoylation) > SUMO E3 ligase activities > E3 ligase (SIZ1) (6):
Dexi3A01G0009730, Dexi8A01G0000180, Dexi3A01G0000220, Dexi8B01G0000190, Dexi3B01G0009850, Dexi3B01G0000190

Protein homeostasis > ubiquitin-proteasome system > ubiquitin-fold protein conjugation > SUMO conjugation (sumoylation) > SUMO E3 ligase activities > E3 ligase (HPY2/NSE2) (2):
Dexi3A01G0016450, Dexi3B01G0016750
